MapMan bin: Protein biosynthesis > ribosome biogenesis > small ribosomal subunit (SSU) > SSU proteome > component RPS30
Species: Selaginella moellendorffii
Database: MapMan bin assignment (PLAZA 5.0)
Identifier: 17.1.3.1.32
Parent bin: Protein biosynthesis > ribosome biogenesis > small ribosomal subunit (SSU) > SSU proteome

Genes assigned to this bin (2):
- SMO367G0378
- SMO340G0018
